A KEGG organism pathway
Organism: Mesomycoplasma ovipneumoniae (Prokaryotes > Bacteria > Mycoplasmatota > Mesomycoplasma)
Projected from a reference pathway through KEGG orthologs, so not all of it need apply to this organism.
Only part of this genome's gene assignments is listed here.

Reactions:
- Glycerone phosphate => D-Glyceraldehyde 3-phosphate. D-Glyceraldehyde 3-phosphate <=> Glycerone phosphate (R01015, EC 5.3.1.1). Catalysed by triosephosphate isomerase (TIM): tpiA (NCTC10151_00061).

This pathway is Inositol phosphate metabolism - Mesomycoplasma ovipneumoniae.
KEGG pathway moe00562
Class: Metabolism > Carbohydrate metabolism
